GMP biosynthesis in Arcobacter acticola

Class: Purine metabolism. Proteins placed by automatic annotation (unreviewed entries).

Sub-pathway: GMP from XMP (L-Gln route)
Step 1 of 1: GMP synthase (glutamine-hydrolyzing) (EC 6.3.5.2). Genes: guaA (AACT_1182, A0A6M8EEF0)
  XMP + L-glutamine + ATP + H2O = GMP + L-glutamate + AMP + diphosphate + 2 H(+) [RHEA:11680]
